EMBL GEMs Paraglaciecola psychrophila 170: Exchange and demand reactions
Organism: Paraglaciecola psychrophila 170
152 reactions.

Boundary reactions, extracellular space, both ways: (S)-Propane-1,2-diol; D-Glucose; H2O; H+; Bicarbonate; 3,4-Dihydroxybenzoate; L-Leucine; 3-Methylbutanoic acid; 4-Hydroxybenzaldehyde; 4-Hydroxybenzoate; L-Alanine; Chloride; Dextrin; Starch; L-Arabinose; Acetaldehyde; Acetate; Choline; Phosphate; Adenosine; Ammonium; Adenine; L-Malate; D-Alanyl-D-alanine; L-Asparagine; D-Alanine; L-Glutamine; Glycine; Maltose; Amylose (n=300 repeat units, alpha-1,4-glc); N-Acetyl-D-glucosamine(anhydrous)N-Acetylmuramic acid; D Arabinose; Fe3+; L-Lysine; Arsenite; Arsenate; Potassium; L-Proline; Methanol; Butyrate (n-C4:0); Benzaldehyde; Benzoate; Calcium; Choline sulfate; Citrate; Magnesium; Mn2+; Co2+; Zinc; Succinate; Formate; Cold adapted KDO(2)-lipid (A); Oxalate; CO2; Coenzyme A; Cytosine; Cu2+; Cyanate; O2; L-Glutamate; Cytidine; Diacetyl; Deoxyadenosine; Decanoate (n-C10:0); Deoxycytidine; Dihydroxyacetone; Deoxyribose; D-Serine; Deoxyuridine; 1-deoxy-D-xylulose; Phosphoethanolamine KDO(2)-lipid (A); D-Galacturonate; Ethanolamine; Ethanol; H2; Fe2+; Enterochelin; Fe-enterobactin; L-Fucose; Sn-Glycero-3-phosphocholine; Sn-Glycero-3-phospho-1-inositol; D-Galactose; Reduced glutathione; D-Gluconate; D-Glucarate; D-Glucuronate; Glycerol 3-phosphate; Glycine betaine; Glycolate; Glycogen (n=1500 repeat units) (glc alpha 1,4/6 glc); Glycerol; Oxidized glutathione; Hydrogen peroxide; Guanine; Hydrogen sulfide; L-Homoserine; 4-Hydroxyphenylacetate; Hypoxanthine; Isobutyrate; L-Isoleucine; Myo-Inositol; KDO(2)-lipid IV(A); Lactose; L-Lactate; Laminaribiose; Laminarin (n=30 repeat units, beta -1,3 glc); Maltoheptaose; Molybdate; Undecaprenyl diphosphate; NMN; Nitrite; N Ribosylnicotinamide C11H15N2O5; Nitrate; Uridine; Oxaloacetate; Octanoate (n-C8:0); Propionate (n-C3:0); L-Prolinylglycine; Pyruvate; Sulfate; Urate; L-Valine; Raffinose; Spermidine; D-Ribose; Salmochelin-S4-Fe-III; Salmochelin-S4; D-Sorbitol; Sulfite; Sulfur; Thiamin; Thymidine; Thymine; Trimethylamine; Trimethylamine N-oxide; Toluene; Trehalose; Thiosulfate; Undecaprenyl phosphate; Xanthine; Xylan (12 backbone units, 3 glcur side chain); Xylan (4 backbone units, 1 glcur side chain); Xylan (8 backbone units, 2 glcur side chain); D-Xylose.
Boundary reactions, cytosol, leaves the system: 2-Octaprenyl-6-hydroxyphenol; P-Cresol; 4-Hydroxy-benzyl alcohol; 5'-deoxyribose; Bis-molybdopterin guanine dinucleotide; Heme O; Lipoate (protein bound); Siroheme.